Organism: Photobacterium aquae. Proteins placed by automatic annotation (unreviewed entries).

Member: anhydro-N-acetylmuramic acid kinase (EC 2.7.1.170). Genes: anmK (ABT56_00245, A0A0J1HD87)
  1,6-anhydro-N-acetyl-beta-muramate + ATP + H2O = N-acetyl-D-muramate 6-phosphate + ADP + H(+) [RHEA:24952]
Member: N-acetylmuramic acid 6-phosphate etherase (EC 4.2.1.126). Genes: murQ (ABT56_14365, A0A0J1GY92)
  N-acetyl-D-muramate 6-phosphate + H2O = N-acetyl-D-glucosamine 6-phosphate + (R)-lactate [RHEA:26410]

Pathway: 1,6-anhydro-N-acetylmuramate degradation (amino-sugar metabolism) in Photobacterium aquae.
